Cytoskeleton organisation > actin and tubulin folding > Prefoldin co-chaperone complex > component PFD6
Lotus japonicus, MapMan bin assignment (MapMan store resource 543)

Identifier: 20.3.2.6
Parent bin: Cytoskeleton organisation > actin and tubulin folding > Prefoldin co-chaperone complex

Genes assigned to this bin (2):
- lotjagi4g1v0224500
- lotjagi5g1v0103000
